CDP-diacylglycerol biosynthesis in Anaerobacillus isosaccharinicus

Class: Phospholipid metabolism. Proteins placed by automatic annotation (unreviewed entries).

Sub-pathway: CDP-diacylglycerol from sn-glycerol 3-phosphate
Step 3 of 3: phosphatidate cytidylyltransferase (EC 2.7.7.41). Genes: AWH56_017495 (A0A1S2L7U3)
  a 1,2-diacyl-sn-glycero-3-phosphate + CTP + H(+) = a CDP-1,2-diacyl-sn-glycerol + diphosphate [RHEA:16229]
